Lysine degradation - Mycobacteroides saopaulense
KEGG pathway msao00310
Organism: Mycobacteroides saopaulense (Prokaryotes > Bacteria > Actinomycetota > Mycobacteroides)
Projected from a reference pathway through KEGG orthologs, so not all of it need apply to this organism.
Class: Metabolism > Amino acid metabolism

Lysine degradation, bacteria, L-lysine => glutarate => succinate/acetyl-CoA (module M00957, partly present):
Step 1: L-Lysine => 5-Aminopentanamide. Reaction R00449. No gene is listed for this step.
Step 2: 5-Aminopentanamide => 5-Aminopentanoate. 5-Aminopentanamide + H2O <=> 5-Aminopentanoate + Ammonia (R02273, EC 3.5.1.30). Catalysed by 5-aminopentanamidase: MYCSP_13220.
Step 3: 5-Aminopentanoate <=> 5-Oxopentanoate. 5-Aminopentanoate + 2-Oxoglutarate <=> 5-Oxopentanoate + L-Glutamate (R02274, EC 2.6.1.48). Catalysed by 4-aminobutyrate aminotransferase / (S)-3-amino-2-methylpropionate transaminase / 5-aminovalerate transaminase: MYCSP_19700.
Step 4: 5-Oxopentanoate <=> Glutarate. 5-Oxopentanoate + NAD+ + H2O <=> Glutarate + NADH + H+ (R02401, EC 1.2.1.20). Catalysed by succinate-semialdehyde dehydrogenase / glutarate-semialdehyde dehydrogenase: MYCSP_20635, MYCSP_19705.
Step 5: Glutarate + 2-Oxoglutarate => (S)-2-Hydroxyglutarate + Succinate. Reaction R12216. No gene is listed for this step.
Step 6: (S)-2-Hydroxyglutarate => 2-Oxoglutarate. Reaction R12217. No gene is listed for this step.
Step 7: From the product of step 4: Glutarate => Glutaryl-CoA. Reaction R13035. No gene is listed for this step.
Step 8: Glutaryl-CoA => Crotonoyl-CoA. Glutaryl-CoA + Electron-transferring flavoprotein <=> Crotonoyl-CoA + Reduced electron-transferring flavoprotein + CO2 (R02488, EC 1.3.8.6). Catalysed by glutaryl-CoA dehydrogenase: MYCSP_21500.
Step 9: Crotonoyl-CoA => (S)-3-Hydroxybutanoyl-CoA. (S)-3-Hydroxybutanoyl-CoA <=> Crotonoyl-CoA + H2O (R03026, EC 4.2.1.17). Catalysed by enoyl-CoA hydratase: MYCSP_05220, MYCSP_12185, MYCSP_15495; 3-hydroxyacyl-CoA dehydrogenase / enoyl-CoA hydratase / 3-hydroxybutyryl-CoA epimerase: MYCSP_03540.
Step 10: (S)-3-Hydroxybutanoyl-CoA <=> Acetoacetyl-CoA. (S)-3-Hydroxybutanoyl-CoA + NAD+ <=> Acetoacetyl-CoA + NADH + H+ (R01975, EC 1.1.1.35). Catalysed by 3-hydroxyacyl-CoA dehydrogenase / enoyl-CoA hydratase / 3-hydroxybutyryl-CoA epimerase: MYCSP_03540.
Step 11: Acetoacetyl-CoA => Acetyl-CoA. 2 Acetyl-CoA <=> CoA + Acetoacetyl-CoA (R00238, EC 2.3.1.9). Catalysed by acetyl-CoA C-acetyltransferase: MYCSP_06495, MYCSP_17665, MYCSP_02570, MYCSP_02630, MYCSP_05255, MYCSP_19500, MYCSP_20760, MYCSP_03465, MYCSP_03535.

Further reactions:
- L-2-Aminoadipate 6-semialdehyde <=> L-2-Aminoadipate (R13037). Catalysed by L-aminoadipate-semialdehyde dehydrogenase: MYCSP_16810.
- Enzyme N6-(dihydrolipoyl)lysine => Enzyme N6-(lipoyl)lysine. Enzyme N6-(dihydrolipoyl)lysine + NAD+ <=> Enzyme N6-(lipoyl)lysine + NADH + H+ (R07618, EC 1.8.1.4). Catalysed by dihydrolipoyl dehydrogenase: MYCSP_19305.
- 4-Trimethylammoniobutanal => 4-Trimethylammoniobutanoate. 4-Trimethylammoniobutanal + NAD+ + H2O <=> 4-Trimethylammoniobutanoate + NADH + H+ (R03283, EC 1.2.1.3). Catalysed by aldehyde dehydrogenase (NAD+): MYCSP_05380, MYCSP_20905, MYCSP_21480.
